# Dppa2
Organism: Rattus norvegicus (translated from human by orthology)
Evidence: text mining, prediction, high-throughput screens or automatic expansion of pathway diagrams; not curated as such by hand
Identifier: A0A8I6A7G1

Text-mined or predicted regulation:
- Transcription factors without a cited paper, each regulates transcription of Dppa2: A0A8I5ZMQ8 [PAZAR, DoRothEA confidence D]